Gibberellin biosynthesis III (early C-13 hydroxylation)

Organism: Setaria italica
Source: Plant Reactome R-SIT-1119294; GO: gibberellin biosynthetic process (GO:0009686)

Inferred computationally, by protein orthology, from the curated rice pathway; names of forms and residue numbers follow that pathway's proteins.

Part of: Hormone signaling, transport, and metabolism

Steps in order:

Reaction 1: GA53+O2+alpha-ketoglutarate->GA44+CO2+succinate
Equation: GA53 + O2 + 2OG -> GA44 + CO2 + SUCCA
Takes place in: cytosol
Catalysed by: gibberellin 20-oxidase, gibberellin 2-beta-dioxygenase activity (EC 1.14.11.13)
Where:
  GA53 = gibberellin A53
  2OG = 2-oxoglutarate(2-)
  GA44 = gibberellin A44
  SUCCA = succinate(2-)
  gibberellin 20-oxidase = any of LOC101757313, LOC101778676
Leads to: step 2

Reaction 2: GA44+alpha-ketoglutarate+O2->GA19+succinate+CO2
Equation: GA44 + O2 + 2OG -> GA19 + CO2 + SUCCA
Takes place in: cytosol
Catalysed by: gibberellin 20-oxidase, gibberellin 2-beta-dioxygenase activity (EC 1.14.11.13)
Where:
  GA19 = gibberellin A19
Leads to: step 4, step 3

Reaction 3: GA19+O2+alpha-ketoglutarate->GA20+CO2+succinate
Equation: GA19 + O2 + 2OG -> GA20 + CO2 + SUCCA
Takes place in: cytosol
Where:
  GA20 = gibberellin A20

Reaction 4: GA19+O2+alpha-ketoglutarate->GA17+succinate+CO2
Equation: GA19 + O2 + 2OG -> GA17 + CO2 + SUCCA
Takes place in: cytosol
Catalysed by: gibberellin 20-oxidase, gibberellin 2-beta-dioxygenase activity (EC 1.14.11.13)
Where:
  GA17 = gibberellin A17

Members (2): LOC101757313, LOC101778676